# Pentose phosphate pathway - Streptomyces anulatus
KEGG pathway sanl00030
Organism: Streptomyces anulatus (Prokaryotes > Bacteria > Actinomycetota > Streptomyces)
Genes are placed on KEGG's reference pathway by orthology. The organism may not use every step.
Only part of this genome's gene assignments is listed here.
Class: Metabolism > Carbohydrate metabolism

The pentose phosphate pathway is a process of glucose turnover that produces NADPH as reducing equivalents and pentoses as essential parts of nucleotides. There are two different phases in the pathway. One is irreversible oxidative phase in which glucose-6P is converted to ribulose-5P by oxidative decarboxylation, and NADPH is generated. The other is reversible non-oxidative phase in which phosphorylated sugars are interconverted to generate xylulose-5P, ribulose-5P, and ribose-5P. Phosphoribosyl pyrophosphate (PRPP) formed from ribose-5P is an activated compound used in the biosynthesis of histidine and purine/pyrimidine nucleotides. This pathway map also shows the Entner-Doudoroff pathway where 6-P-gluconate is dehydrated and then cleaved into pyruvate and glyceraldehyde-3P.

Pentose phosphate pathway (Pentose phosphate cycle) (module M00004, complete in this genome)
(1) beta-D-Glucose 6-phosphate => D-Glucono-1,5-lactone 6-phosphate. beta-D-Glucose 6-phosphate + NADP+ <=> D-Glucono-1,5-lactone 6-phosphate + NADPH + H+ (R02736, EC 1.1.1.363, 1.1.1.49). Catalysed by glucose-6-phosphate 1-dehydrogenase: zwf (KZO11_07125). Alternatively: beta-D-Glucose 6-phosphate + NAD+ <=> D-Glucono-1,5-lactone 6-phosphate + NADH + H+ (R10907, EC 1.1.1.363). Catalysed by glucose-6-phosphate 1-dehydrogenase: zwf.
(2) D-Glucono-1,5-lactone 6-phosphate => 6-Phospho-D-gluconate. D-Glucono-1,5-lactone 6-phosphate + H2O <=> 6-Phospho-D-gluconate (R02035, EC 3.1.1.31). Catalysed by 6-phosphogluconolactonase: pgl (KZO11_07135); 6-phosphogluconolactonase: KZO11_30795.
(3) 6-Phospho-D-gluconate => D-Ribulose 5-phosphate. 6-Phospho-D-gluconate + NADP+ <=> D-Ribulose 5-phosphate + CO2 + NADPH + H+ (R01528, EC 1.1.1.44). Catalysed by 6-phosphogluconate dehydrogenase: gnd (KZO11_18125), gndA (KZO11_34665). Alternatively: 6-Phospho-D-gluconate + NAD+ <=> D-Ribulose 5-phosphate + CO2 + NADH + H+ (R10221, EC 1.1.1.343). Catalysed by 6-phosphogluconate dehydrogenase: gnd, gndA.
(4) D-Ribulose 5-phosphate <=> D-Xylulose 5-phosphate (R01529, EC 5.1.3.1). Catalysed by ribulose-phosphate 3-epimerase: rpe (KZO11_04700).
(5) From the product of step 3: D-Ribulose 5-phosphate <=> D-Ribose 5-phosphate. D-Ribose 5-phosphate <=> D-Ribulose 5-phosphate (R01056, EC 5.3.1.6). Catalysed by ribose 5-phosphate isomerase B: KZO11_11020.
(6) D-Ribose 5-phosphate + D-Xylulose 5-phosphate <=> Sedoheptulose 7-phosphate + D-Glyceraldehyde 3-phosphate. Sedoheptulose 7-phosphate + D-Glyceraldehyde 3-phosphate <=> D-Ribose 5-phosphate + D-Xylulose 5-phosphate (R01641, EC 2.2.1.1). Catalysed by transketolase: tkt (KZO11_07115), tkt (KZO11_11060), KZO11_33095, KZO11_35630, KZO11_35635.
(7) Sedoheptulose 7-phosphate + D-Glyceraldehyde 3-phosphate <=> D-Erythrose 4-phosphate + D-Fructose 6-phosphate (R08575, EC 2.2.1.2). Catalysed by transaldolase: tal (KZO11_07120).
(8) D-Erythrose 4-phosphate + D-Xylulose 5-phosphate <=> D-Fructose 6-phosphate + D-Glyceraldehyde 3-phosphate. D-Fructose 6-phosphate + D-Glyceraldehyde 3-phosphate <=> D-Erythrose 4-phosphate + D-Xylulose 5-phosphate (R01067, EC 2.2.1.1). Catalysed by transketolase: tkt, KZO11_33095, KZO11_35630, KZO11_35635.
(9) D-Fructose 6-phosphate <=> alpha-D-Glucose 6-phosphate. alpha-D-Glucose 6-phosphate <=> D-Fructose 6-phosphate (R13199, EC 5.3.1.9). Catalysed by glucose-6-phosphate isomerase: pgi (KZO11_07165); glucose/mannose-6-phosphate isomerase: KZO11_29700.
(10) alpha-D-Glucose 6-phosphate <=> beta-D-Glucose 6-phosphate (R02739, EC 5.3.1.9). Catalysed by glucose-6-phosphate isomerase: pgi; glucose/mannose-6-phosphate isomerase: KZO11_29700.

Formaldehyde assimilation, ribulose monophosphate pathway (module M00345, partly present)
(1) D-Ribulose 5-phosphate + Formaldehyde <=> D-arabino-Hex-3-ulose 6-phosphate. Reaction R05338.
(2) D-arabino-Hex-3-ulose 6-phosphate <=> D-Fructose 6-phosphate. Reaction R05339.
(3) D-Fructose 6-phosphate => D-Fructose 1,6-bisphosphate. ATP + D-Fructose 6-phosphate <=> ADP + D-Fructose 1,6-bisphosphate (R00756, EC 2.7.1.11). Catalysed by ATP-dependent phosphofructokinase / diphosphate-dependent phosphofructokinase: KZO11_03555, KZO11_26470.
(4) D-Fructose 1,6-bisphosphate <=> D-Glyceraldehyde 3-phosphate. D-Fructose 1,6-bisphosphate <=> Glycerone phosphate + D-Glyceraldehyde 3-phosphate (R01068, EC 4.1.2.13). Catalysed by fructose-bisphosphate aldolase, class II: fbaA (KZO11_19230), KZO11_37170.

Further reactions
- 2-Dehydro-3-deoxy-6-phospho-D-gluconate <=> D-Glyceraldehyde 3-phosphate + Pyruvate (R05605, EC 4.1.2.14). Catalysed by 2-dehydro-3-deoxyphosphogluconate aldolase / (4S)-4-hydroxy-2-oxoglutarate aldolase: eda (KZO11_09045).
- D-Ribose 5-phosphate <=> 5-Phospho-alpha-D-ribose 1-diphosphate. ATP + D-Ribose 5-phosphate <=> AMP + 5-Phospho-alpha-D-ribose 1-diphosphate (R01049, EC 2.7.6.1). Catalysed by ribose-phosphate pyrophosphokinase: KZO11_13945.
- 2-Dehydro-3-deoxy-D-gluconate => 2-Dehydro-3-deoxy-6-phospho-D-gluconate. ATP + 2-Dehydro-3-deoxy-D-gluconate <=> ADP + 2-Dehydro-3-deoxy-6-phospho-D-gluconate (R01541, EC 2.7.1.45). Catalysed by 2-dehydro-3-deoxygluconokinase: KZO11_24055.
- D-Fructose 6-phosphate <=> D-Fructose 1,6-bisphosphate. Diphosphate + D-Fructose 6-phosphate <=> Orthophosphate + D-Fructose 1,6-bisphosphate (R00764, EC 2.7.1.90). Catalysed by ATP-dependent phosphofructokinase / diphosphate-dependent phosphofructokinase: KZO11_03555, KZO11_26470.
- D-Fructose 1,6-bisphosphate => D-Fructose 6-phosphate. D-Fructose 1,6-bisphosphate + H2O <=> D-Fructose 6-phosphate + Orthophosphate (R00762, EC 3.1.3.11). Catalysed by fructose-1,6-bisphosphatase II: glpX (KZO11_24360).
- alpha-D-Glucose 6-phosphate <=> beta-D-Fructose 6-phosphate (R02740, EC 5.3.1.9). Catalysed by glucose-6-phosphate isomerase: pgi; glucose/mannose-6-phosphate isomerase: KZO11_29700.
- D-Gluconic acid => 6-Phospho-D-gluconate. ATP + D-Gluconic acid <=> ADP + 6-Phospho-D-gluconate (R01737, EC 2.7.1.12). Catalysed by gluconokinase: KZO11_05835.
- D-Ribose <=> D-Ribose 5-phosphate. ATP + D-Ribose <=> ADP + D-Ribose 5-phosphate (R01051, EC 2.7.1.15). Catalysed by ribokinase: rbsK (KZO11_07690), KZO11_32140.
- alpha-D-Ribose 1-phosphate <=> D-Ribose 5-phosphate (R01057, EC 5.4.2.2, 5.4.2.7). Catalysed by phosphoglucomutase: pgm (KZO11_01075); phosphopentomutase: KZO11_00270.
- 2-Deoxy-D-ribose 1-phosphate <=> 2-Deoxy-D-ribose 5-phosphate (R02749, EC 5.4.2.7). Catalysed by phosphopentomutase: KZO11_00270.
- 2-Deoxy-D-ribose 5-phosphate <=> D-Glyceraldehyde 3-phosphate. 2-Deoxy-D-ribose 5-phosphate <=> D-Glyceraldehyde 3-phosphate + Acetaldehyde (R01066, EC 4.1.2.4). Catalysed by deoxyribose-phosphate aldolase: deoC (KZO11_23700).
- Deoxyribose <=> 2-Deoxy-D-ribose 5-phosphate. 2-Deoxy-D-ribose 5-phosphate + ADP <=> Deoxyribose + ATP (R02750, EC 2.7.1.15). Catalysed by ribokinase: rbsK, KZO11_32140.

Modules complete in this genome
- Pentose phosphate pathway (Pentose phosphate cycle) (M00004)
- PRPP biosynthesis, ribose-5P => PRPP (M00005)
- Pentose phosphate pathway, oxidative phase, glucose-6P => ribulose-5P (M00006)
- Pentose phosphate pathway, non-oxidative phase, fructose-6P => ribose-5P (M00007)
